Chromatin organisation > DNA methylation > RNA-directed DNA methylation (RdDM) pathway > downstream SUVH-DNAJ methylation reader complex
Helianthus annuus, MapMan bin assignment (PLAZA 5.0)

Identifier: 12.5.1.16
Parent bin: Chromatin organisation > DNA methylation > RNA-directed DNA methylation (RdDM) pathway
Child terms with annotated genes: Chromatin organisation > DNA methylation > RNA-directed DNA methylation (RdDM) pathway > downstream SUVH-DNAJ methylation reader complex > methylated DNA binding component SUVH1/3 (3); Chromatin organisation > DNA methylation > RNA-directed DNA methylation (RdDM) pathway > downstream SUVH-DNAJ methylation reader complex > chaperone component DNAJ1/2 (3)

Chromatin organisation > DNA methylation > RNA-directed DNA methylation (RdDM) pathway > downstream SUVH-DNAJ methylation reader complex > methylated DNA binding component SUVH1/3 (3):
- HanXRQChr05g0136901
- HanXRQChr10g0292851
- HanXRQChr13g0406521

Chromatin organisation > DNA methylation > RNA-directed DNA methylation (RdDM) pathway > downstream SUVH-DNAJ methylation reader complex > chaperone component DNAJ1/2 (3):
HanXRQChr04g0111451, HanXRQChr11g0333321, HanXRQChr15g0495871
